A KEGG organism pathway
Organism: Orcinus orca (killer whale) (Eukaryotes > Animals > Mammals > Artiodactyla)
The steps and any description are KEGG's general ones. This genome's genes are matched to them by orthology.

Reactions
  Phosphatidylcholine => Linoleate. Phosphatidylcholine + H2O <=> 1-Acyl-sn-glycero-3-phosphocholine + Linoleate (R07064, EC 3.1.1.4). Catalysed by secretory phospholipase A2: PLA2G12B (101269636), 101271114, 101271361, PLA2G2F (101271607), PLA2G3 (101274156), PLA2G1B (101282600), PLA2G12A (101284911), 101285862, 101289960; phospholipase B1, membrane-associated: PLB1 (101277000); cytosolic phospholipase A2: PLA2G4F (101269805), PLA2G4E (101270052), PLA2G4A (101270543), PLA2G4D (101286206), PLA2G4B (117195357); calcium-independent phospholipase A2: PLA2G6 (101277123); HRAS-like suppressor 3: 101288356.
  Linoleate => (9Z,11E)-(13S)-13-Hydroperoxyoctadeca-9,11-dienoic acid. Linoleate + Oxygen <=> (9Z,11E)-(13S)-13-Hydroperoxyoctadeca-9,11-dienoic acid (R03626, EC 1.13.11.33). Catalysed by arachidonate 15-lipoxygenase: ALOX15 (101281563).
  Linoleate => 9(10)-EpOME. Linoleate + Oxygen + NADPH + H+ <=> 9(10)-EpOME + NADP+ + H2O (R07055, EC 1.14.14.1, 1.14.14.-). Catalysed by cytochrome P450 family 1 subfamily A2: 101287407; cytochrome P450 family 2 subfamily C: 101280390, 101281073; cytochrome P450 family 2 subfamily E1: 101275906; cytochrome P450 family 2 subfamily J: 101287985; cytochrome P450 family 3 subfamily A: 117200989.
  Linoleate => 12(13)-EpOME. Linoleate + Oxygen + NADPH + H+ <=> 12(13)-EpOME + NADP+ + H2O (R07056, EC 1.14.14.1, 1.14.14.-). Catalysed by cytochrome P450 family 1 subfamily A2: 101287407; cytochrome P450 family 2 subfamily C: 101280390, 101281073; cytochrome P450 family 2 subfamily E1: 101275906; cytochrome P450 family 2 subfamily J: 101287985; cytochrome P450 family 3 subfamily A: 117200989.

The pathway described above: Linoleic acid metabolism - Orcinus orca (killer whale)
KEGG pathway oor00591
Class: Metabolism > Lipid metabolism
